5-methoxycarbonylmethyl-2-thiouridine-tRNA biosynthesis in Zygosaccharomyces rouxii

Class: tRNA modification. Proteins placed by automatic annotation (unreviewed entries).

Member: tRNA carboxymethyluridine synthase (EC 2.3.1.311). Genes: ZYRO0A13420g (C5DP18)
  uridine(34) in tRNA + acetyl-CoA + S-adenosyl-L-methionine + H2O = 5-(carboxymethyl)uridine(34) in tRNA + 5'-deoxyadenosine + L-methionine + CoA + 2 H(+) [RHEA:61020]
Other members. Genes: ZYRO0B12188g (C5DRX9), NCS2 (ZYRO0B16346g, C5DSF1), URM1 (ZYRO0C05346g, C5DT43), ZYRO0D07722g (C5DVL8), UBA4 (ZYRO0F09724g, C5DY26), ZYRO0F14872g (C5DYQ3), ZYRO0G11660g (C5E0C8), NCS6 (ZYRO0E08558g, C5E4T2)
